Organism: Pseudalgibacter alginicilyticus HZ22, genome GCF_001310225.1 (Bacteroidota); 37 of 67 orthologous groups of one pathway present.

- DusA, tRNA-dihydrouridine synthase (COG0042; EC 1.3.1.91): APS56_RS11120 (WP_054728103.1, 331 aa)
- MiaA, tRNA A37 N6-isopentenylltransferase MiaA (COG0324; EC 2.5.1.75): APS56_RS00760 (WP_054723847.1, 307 aa)
- MiaB, tRNA A37 methylthiotransferase MiaB (COG0621; EC 2.8.4.3): APS56_RS07210 (WP_054726597.1, 482 aa), APS56_RS15235 (WP_054730322.1, 441 aa), APS56_RS16575 (WP_054730993.1, 434 aa)
- MiaE, tRNA isopentenyl-2-thiomethyl-A37 hydroxylase MiaE (COG4445): APS56_RS01100 (WP_054723977.1, 193 aa), APS56_RS01760 (WP_054724196.1, 193 aa)
- TsaB, tRNA A37 threonylcarbamoyladenosine modification protein TsaB (COG1214): APS56_RS13080 (WP_054729069.1, 223 aa)
- TsaC, tRNA A37 threonylcarbamoyladenosine synthetase subunit TsaC/SUA5/YrdC (COG0009; EC 2.7.7.87): APS56_RS00135 (WP_054723635.1, 206 aa), APS56_RS04210 (WP_054725063.1, 186 aa)
- TsaD, tRNA A37 threonylcarbamoyltransferase TsaD (COG0533; EC 2.3.1.234): APS56_RS02885 (WP_054724603.1, 340 aa)
- TsaE, tRNA A37 threonylcarbamoyladenosine biosynthesis protein TsaE (COG0802): APS56_RS02050 (WP_054731074.1, 134 aa)
- TrmB, tRNA G46 N7-methylase TrmB (COG0220; EC 2.1.1.33): APS56_RS12420 (WP_054728701.1, 224 aa)
- TrmD, tRNA G37 N-methylase TrmD (COG0336; EC 2.1.1.228): APS56_RS01300 (WP_054724048.1, 225 aa)
- MnmA, tRNA U34 2-thiouridine synthase MnmA/TrmU, contains the PP-loop ATPase domain (COG0482; EC 2.8.1.13): APS56_RS04380 (WP_054731155.1, 395 aa)
- MnmC, tRNA U34 5-methylaminomethyl-2-thiouridine-forming methyltransferase MnmC (COG4121; EC 2.1.1.61): APS56_RS04450 (WP_054725160.1, 236 aa)
- MnmE, tRNA U34 5-carboxymethylaminomethyl modifying GTPase MnmE/TrmE (COG0486): APS56_RS01375 (WP_054724070.1, 467 aa)
- MnmG, tRNA U34 5-carboxymethylaminomethyl modifying enzyme MnmG/GidA (COG0445): APS56_RS10900 (WP_054728018.1, 623 aa)
- PcnB, tRNA nucleotidyltransferase/poly(A) polymerase (COG0617; EC 2.7.7.72): APS56_RS04215 (WP_054731149.1, 473 aa)
- QueA, S-adenosylmethionine:tRNA-ribosyltransferase-isomerase (queuine synthetase) (COG0809; EC 2.4.99.17): APS56_RS07270 (WP_054726631.1, 349 aa)
- QueD, 6-pyruvoyl-tetrahydropterin synthase (COG0720; EC 4.1.2.50): APS56_RS05505 (WP_054725733.1, 136 aa), APS56_RS11310 (WP_054728169.1, 150 aa)
- QueE, 7-carboxy-7-deazaguanine synthase NrdG/QueE (COG0602; EC:4.3.99.3): APS56_RS14200 (WP_211259726.1, 209 aa)
- QueG, Epoxyqueuosine reductase QueG (queuosine biosynthesis) (COG1600; EC 1.17.99.6): APS56_RS12960 (WP_054729005.1, 307 aa)
- SpoU, tRNA G18 (ribose-2'-O)-methylase SpoU (COG0566; EC 2.1.1.34): APS56_RS02905 (WP_054724609.1, 166 aa), APS56_RS13255 (WP_054729160.1, 179 aa), APS56_RS13900 (WP_054729518.1, 245 aa), APS56_RS14330 (WP_054729761.1, 240 aa), APS56_RS15410 (WP_054730412.1, 222 aa), APS56_RS15435 (WP_054730425.1, 273 aa)
- TadA, tRNA(Arg) A34 adenosine deaminase TadA (COG0590; EC 3.5.4.33): APS56_RS09260 (WP_054727439.1, 149 aa)
- RluF, tRNA(Tyr)-35 pseudouridylate synthase RluF (COG1187): APS56_RS07570 (WP_054726816.1, 202 aa), APS56_RS09090 (WP_054727374.1, 290 aa), APS56_RS14175 (WP_054729673.1, 256 aa)
- Tgt, Queuine/archaeosine tRNA-ribosyltransferase (COG0343; EC 2.4.2.29): APS56_RS04040 (WP_054725003.1, 376 aa)
- TilS, tRNA(Ile)-lysidine synthase TilS/MesJ or tRNA-C32 2-thiocytidine synthase TtcA (COG0037; EC 6.3.4.19;EC 2.8.1.-): APS56_RS00860 (WP_054723889.1, 441 aa)
- Trm4, tRNA-C34 or C48 C5-methylase Trm4/Trm9 (COG0144; EC:2.1.1.229;EC 2.1.1.-): APS56_RS07740 (WP_054726884.1, 404 aa)
- TrmA, tRNA/tmRNA/rRNA uracil-C5-methylase, TrmA/RlmC/RlmD family (COG2265; EC 2.1.1.35;EC 2.1.1.189;EC 2.1.1.190): APS56_RS00320 (WP_054723708.1, 471 aa)
- Dcm, tRNA-C38 C5-methylase DNMT2/TRDMT1 (COG0270; EC 2.1.1.204): APS56_RS00210 (WP_157757581.1, 340 aa), APS56_RS01215 (WP_054724021.1, 421 aa)
- CmoB, tRNA-U34 carboxymethyltransferase CmoB (COG0500; EC 2.5.1.-): APS56_RS13220 (WP_054729144.1, 219 aa)
- CmoM, tRNA-U34 5-carboxymethoxyuridine methylase CmoM (COG2227; EC:2.1.1.-): APS56_RS00290 (WP_054723694.1, 243 aa), APS56_RS05710 (WP_054725837.1, 231 aa), APS56_RS07115 (WP_054726548.1, 210 aa), APS56_RS10895 (WP_054728017.1, 286 aa)
- TapT, tRNA-U47 aminocarboxypropyltransferase TapT (COG1187; EC:2.5.1.25): APS56_RS07570 (WP_054726816.1, 202 aa), APS56_RS09090 (WP_054727374.1, 290 aa), APS56_RS14175 (WP_054729673.1, 256 aa)
- TrmL, tRNA(Leu) C34 or U34 (ribose-2'-O)-methylase TrmL, contains SPOUT domain (COG0219; EC 2.1.1.207): APS56_RS14910 (WP_054730125.1, 150 aa)
- TrmN6, tRNA1(Val) A37 N6-methylase TrmN6 (COG4123; EC 2.1.1.223): APS56_RS12530 (WP_054728759.1, 238 aa)
- TrmO, tRNA (Thr-GGU) A37 N6-methylase (COG1720; EC 2.1.1.-): APS56_RS14655 (WP_054729946.1, 160 aa)
- TrmR, tRNA 5-hydroxyU34 O-methylase TrmR/YrrM (COG4122; EC 2.1.1.-): APS56_RS05420 (WP_054725692.1, 257 aa), APS56_RS14260 (WP_054729724.1, 214 aa)
- Trm14, tRNA-G6 N2-methylase Trm14 (COG0116; EC 2.1.1.256): APS56_RS00295 (WP_054723698.1, 386 aa)
- TruA, tRNA-U38,U39,U40 pseudouridine synthase TruA (COG0101; EC 5.4.99.12): APS56_RS03115 (WP_054724685.1, 258 aa), APS56_RS04990 (WP_054725481.1, 247 aa)
- TruB, tRNA-U55 pseudouridine synthase TruB (COG0130; EC 5.4.99.25): APS56_RS12225 (WP_054728582.1, 239 aa)
Not found in this genome: TcdA (COG1179), Bud32 (COG3642), Pcc1 (COG2892), Trm11 (COG1041), QueC (COG0603), QueFC (COG0780), CCA1 (COG1746), Cgi121 (COG1617), Gcd14 (COG2519), Pus10 (COG1258), SEN2 (COG1676), SelU (COG2603), Tan1 (COG1818), Thg1 (COG4021), TiaS (COG1571), TmcA (COG1444), TmcAL (COG1323), Trl1 (COG5324), Trm5 (COG2520), Trm7 (COG0293), TrmFO (COG1206), TrmJ (COG0565), TrmK (COG2384), TrmY (COG1901), Trm1 (COG1867), Trm10 (COG2419), TruD (COG0585), Tyw1 (COG0731), Tyw3 (COG1590),  (COG2117)

Pathway or system: tRNA modification.
